Pathway: Fatty acid biosynthesis - Methanohalobium evestigatum
KEGG pathway mev00061
Organism: Methanohalobium evestigatum (Prokaryotes > Archaea > Methanobacteriota > Methanohalobium)
Derived from the reference map by orthology, which does not show that the pathway is active here.
Class: Metabolism > Lipid metabolism

Reactions:
* Acetoacetyl-[acp] <=> (3R)-3-Hydroxybutanoyl-[acyl-carrier protein]. (3R)-3-Hydroxybutanoyl-[acyl-carrier protein] + NADP+ <=> Acetoacetyl-[acp] + NADPH + H+ (R04533, EC 1.1.1.100). Catalysed by 3-oxoacyl-[acyl-carrier protein] reductase: Metev_0758.
* 3-Oxohexanoyl-[acp] <=> (3R)-3-Hydroxyhexanoyl-[acyl-carrier protein]. (3R)-3-Hydroxyhexanoyl-[acyl-carrier protein] + NADP+ <=> 3-Oxohexanoyl-[acp] + NADPH + H+ (R04953, EC 1.1.1.100). Catalysed by 3-oxoacyl-[acyl-carrier protein] reductase: Metev_0758.
* 3-Oxooctanoyl-[acp] <=> (3R)-3-Hydroxyoctanoyl-[acyl-carrier protein]. (3R)-3-Hydroxyoctanoyl-[acyl-carrier protein] + NADP+ <=> 3-Oxooctanoyl-[acp] + NADPH + H+ (R04536, EC 1.1.1.100). Catalysed by 3-oxoacyl-[acyl-carrier protein] reductase: Metev_0758.
* 3-Oxodecanoyl-[acp] <=> (3R)-3-Hydroxydecanoyl-[acyl-carrier protein]. (3R)-3-Hydroxydecanoyl-[acyl-carrier protein] + NADP+ <=> 3-Oxodecanoyl-[acp] + NADPH (R04534, EC 1.1.1.100). Catalysed by 3-oxoacyl-[acyl-carrier protein] reductase: Metev_0758.
* 3-Oxododecanoyl-[acp] <=> (3R)-3-Hydroxydodecanoyl-[acyl-carrier protein]. (3R)-3-Hydroxydodecanoyl-[acyl-carrier protein] + NADP+ <=> 3-Oxododecanoyl-[acp] + NADPH + H+ (R04964, EC 1.1.1.100). Catalysed by 3-oxoacyl-[acyl-carrier protein] reductase: Metev_0758.
* 3-Oxotetradecanoyl-[acp] <=> (3R)-3-Hydroxytetradecanoyl-[acyl-carrier protein]. (3R)-3-Hydroxytetradecanoyl-[acyl-carrier protein] + NADP+ <=> 3-Oxotetradecanoyl-[acp] + NADPH + H+ (R04566, EC 1.1.1.100). Catalysed by 3-oxoacyl-[acyl-carrier protein] reductase: Metev_0758.
* 3-Oxohexadecanoyl-[acp] <=> (3R)-3-Hydroxypalmitoyl-[acyl-carrier protein]. (3R)-3-Hydroxypalmitoyl-[acyl-carrier protein] + NADP+ <=> 3-Oxohexadecanoyl-[acp] + NADPH + H+ (R04543, EC 1.1.1.100). Catalysed by 3-oxoacyl-[acyl-carrier protein] reductase: Metev_0758.
* 3-Oxoacyl-[acyl-carrier protein] <=> (3R)-3-Hydroxyacyl-[acyl-carrier protein]. (3R)-3-Hydroxyacyl-[acyl-carrier protein] + NADP+ <=> 3-Oxoacyl-[acyl-carrier protein] + NADPH + H+ (R02767, EC 1.1.1.100). Catalysed by 3-oxoacyl-[acyl-carrier protein] reductase: Metev_0758.
* 3-Oxostearoyl-[acp] <=> (3R)-3-Hydroxyoctadecanoyl-[acyl-carrier protein]. 3-Oxostearoyl-[acp] + NADPH + H+ <=> (3R)-3-Hydroxyoctadecanoyl-[acyl-carrier protein] + NADP+ (R07763, EC 1.1.1.100). Catalysed by 3-oxoacyl-[acyl-carrier protein] reductase: Metev_0758.
